L-serine biosynthesis in Acinetobacter baumannii AB0057

Class: Amino-acid biosynthesis. Proteins placed by automatic annotation (unreviewed entries).

Sub-pathway: L-serine from 3-phospho-D-glycerate
Step 1 of 3: phosphoglycerate dehydrogenase (EC 1.1.1.95); 2-oxoglutarate reductase (EC 1.1.1.399). Genes: AB57_3607 (A0A7U3Y9H6)
  (2R)-3-phosphoglycerate + NAD(+) = 3-phosphooxypyruvate + NADH + H(+) [RHEA:12641]
  (R)-2-hydroxyglutarate + NAD(+) = 2-oxoglutarate + NADH + H(+) [RHEA:49612]
Step 3 of 3: phosphoserine phosphatase (EC 3.1.3.3). Genes: AB57_3836 (A0A7U3Y9X6)
  O-phospho-L-serine + H2O = L-serine + phosphate [RHEA:21208]
  O-phospho-D-serine + H2O = D-serine + phosphate [RHEA:24873]
